L-homocysteine biosynthesis in Ancylobacter aquaticus

Class: Amino-acid biosynthesis. Proteins placed by automatic annotation (unreviewed entries).

Sub-pathway: L-homocysteine from S-adenosyl-L-homocysteine
Step 1 of 1: adenosylhomocysteinase (EC 3.13.2.1). Genes: ahcY (EV667_0517, A0A4R1I534)
  S-adenosyl-L-homocysteine + H2O = L-homocysteine + adenosine [RHEA:21708]
